MapMan bin: Cell cycle organisation > mitosis and meiosis > meiotic recombination > meiotic crossover > FANCM-MHF DNA remodeling complex
Species: Setaria italica
Database: MapMan bin assignment (PLAZA 5.0)
Identifier: 13.3.5.5.4
Parent bin: Cell cycle organisation > mitosis and meiosis > meiotic recombination > meiotic crossover
Child terms with annotated genes: Cell cycle organisation > mitosis and meiosis > meiotic recombination > meiotic crossover > FANCM-MHF DNA remodeling complex > DNA translocase component FANCM (1); Cell cycle organisation > mitosis and meiosis > meiotic recombination > meiotic crossover > FANCM-MHF DNA remodeling complex > component MHF1 (1); Cell cycle organisation > mitosis and meiosis > meiotic recombination > meiotic crossover > FANCM-MHF DNA remodeling complex > component MHF2 (2)

Cell cycle organisation > mitosis and meiosis > meiotic recombination > meiotic crossover > FANCM-MHF DNA remodeling complex > DNA translocase component FANCM (1):
- Seita.8G057700

Cell cycle organisation > mitosis and meiosis > meiotic recombination > meiotic crossover > FANCM-MHF DNA remodeling complex > component MHF1 (1):
- Seita.7G080000

Cell cycle organisation > mitosis and meiosis > meiotic recombination > meiotic crossover > FANCM-MHF DNA remodeling complex > component MHF2 (2):
- Seita.5G174600
- Seita.7G085800
